(S)-3-hydroxy-3-methylglutaryl-CoA degradation in Nestor notabilis

Class: Metabolic intermediate metabolism. Proteins placed by automatic annotation (unreviewed entries).

Sub-pathway: acetoacetate from (S)-3-hydroxy-3-methylglutaryl-CoA
Step 1 of 1: hydroxymethylglutaryl-CoA lyase (EC 4.1.3.4). Genes: N333_08601 (A0A091RMZ8), N333_01380 (A0A091SDL0)
  (3S)-3-hydroxy-3-methylglutaryl-CoA = acetoacetate + acetyl-CoA [RHEA:24404]
